Tricarboxylic acid cycle in Streptomyces nigrescens

Class: Carbohydrate metabolism. Proteins placed by automatic annotation (unreviewed entries).

Sub-pathway: succinyl-CoA from 2-oxoglutarate (dehydrogenase route)
Step 1 of 1: dihydrolipoyllysine-residue succinyltransferase (EC 2.3.1.61); oxoglutarate dehydrogenase (succinyl-transferring) (EC 1.2.4.2); 2-oxoglutarate decarboxylase (EC 4.1.1.71); 2-hydroxy-3-oxoadipate synthase (EC 2.2.1.5). Genes: kgd (Sliba_25530, A0A640TFW1)
  N(6)-[(R)-dihydrolipoyl]-L-lysyl-[protein] + succinyl-CoA = N(6)-[(R)-S(8)-succinyldihydrolipoyl]-L-lysyl-[protein] + CoA [RHEA:15213]
  N(6)-[(R)-lipoyl]-L-lysyl-[protein] + 2-oxoglutarate + H(+) = N(6)-[(R)-S(8)-succinyldihydrolipoyl]-L-lysyl-[protein] + CO2 [RHEA:12188]
  2-oxoglutarate + H(+) = succinate semialdehyde + CO2 [RHEA:10524]
  glyoxylate + 2-oxoglutarate + H(+) = 2-hydroxy-3-oxoadipate + CO2 [RHEA:14341]

Sub-pathway: succinate from succinyl-CoA (ligase route)
Step 1 of 1: succinate--CoA ligase (ADP-forming) (EC 6.2.1.5); succinate--CoA ligase (GDP-forming) (EC 6.2.1.4). Genes: sucC1 (Sliba_30450, A0A640THV8), sucD (Sliba_30440, A0A640TJH0)
  succinate + ATP + CoA = succinyl-CoA + ADP + phosphate [RHEA:17661]
  GTP + succinate + CoA = succinyl-CoA + GDP + phosphate [RHEA:22120]

Sub-pathway: fumarate from succinate (eukaryal route)
Step 1 of 1: succinate dehydrogenase (EC 1.3.5.1). Genes: sdhA (Sliba_29770, A0A640TH71)
  a quinone + succinate = fumarate + a quinol [RHEA:40523]

Not placed at a step:
Other members. Genes: Sliba_31340 (A0A640TJQ7)
